L-cysteine biosynthesis in Buttiauxella agrestis ATCC 33320

Class: Amino-acid biosynthesis. Proteins placed by automatic annotation (unreviewed entries).

Sub-pathway: L-cysteine from L-serine
Step 1 of 2: serine O-acetyltransferase (EC 2.3.1.30). Genes: cysE (GBAG_4262, A0A085FZA9)
  L-serine + acetyl-CoA = O-acetyl-L-serine + CoA [RHEA:24560]
Step 2 of 2: cysteine synthase (EC 2.5.1.47). Genes: cysK (GBAG_2983, A0A085G872), cysM (GBAG_2987, A0A085G876)
  O-acetyl-L-serine + hydrogen sulfide = L-cysteine + acetate [RHEA:14829]
